L-leucine biosynthesis in Campylobacter curvus 525.92

Class: Amino-acid biosynthesis. Proteins placed by automatic annotation (unreviewed entries).

Sub-pathway: L-leucine from 3-methyl-2-oxobutanoate
Step 1 of 4: 2-isopropylmalate synthase (EC 2.3.3.13). Genes: leuA (CCV52592_1193, A7GWY5)
  3-methyl-2-oxobutanoate + acetyl-CoA + H2O = (2S)-2-isopropylmalate + CoA + H(+) [RHEA:21524]
Step 2 of 4: 3-isopropylmalate dehydratase (EC 4.2.1.33). Genes: leuD (CCV52592_1364, A7GXZ0)
  (2R,3S)-3-isopropylmalate = (2S)-2-isopropylmalate [RHEA:32287]
Step 3 of 4: 3-isopropylmalate dehydrogenase (EC 1.1.1.85). Genes: leuB (CCV52592_1365, A7GXZ1)
  (2R,3S)-3-isopropylmalate + NAD(+) = 4-methyl-2-oxopentanoate + CO2 + NADH [RHEA:32271]
Step 4 of 4: branched-chain-amino-acid transaminase (EC 2.6.1.42). Genes: ilvE (CCV52592_0855, A7GWD8)
  L-valine + 2-oxoglutarate = 3-methyl-2-oxobutanoate + L-glutamate [RHEA:24813]
  L-isoleucine + 2-oxoglutarate = (S)-3-methyl-2-oxopentanoate + L-glutamate [RHEA:24801]
  L-leucine + 2-oxoglutarate = 4-methyl-2-oxopentanoate + L-glutamate [RHEA:18321]
